L-threonine biosynthesis in Fundidesulfovibrio magnetotacticus

Class: Amino-acid biosynthesis. Proteins placed by automatic annotation (unreviewed entries).

Sub-pathway: L-threonine from L-aspartate
Step 1 of 5: aspartate kinase (EC 2.7.2.4). Genes: lysC (NNJEOMEG_03027, A0A6V8LYT5)
  L-aspartate + ATP = 4-phospho-L-aspartate + ADP [RHEA:23776]
Step 2 of 5: aspartate-semialdehyde dehydrogenase (EC 1.2.1.11). Genes: asd (NNJEOMEG_00428, A0A6V8LIQ7)
  L-aspartate 4-semialdehyde + phosphate + NADP(+) = 4-phospho-L-aspartate + NADPH + H(+) [RHEA:24284]
Step 3 of 5: homoserine dehydrogenase (EC 1.1.1.3). Genes: hom (NNJEOMEG_01639, A0A6V8LZZ9)
  L-homoserine + NADP(+) = L-aspartate 4-semialdehyde + NADPH + H(+) [RHEA:15761]
Step 5 of 5: threonine synthase (EC 4.2.3.1). Genes: thrC (NNJEOMEG_00327, A0A6V8LID6)
  O-phospho-L-homoserine + H2O = L-threonine + phosphate [RHEA:10840]
